Pathway: Vancomycin resistance - Streptococcus pseudopneumoniae
KEGG pathway std01502
Organism: Streptococcus pseudopneumoniae (Prokaryotes > Bacteria > Bacilli > Streptococcus)
The steps and any description are KEGG's general ones. This genome's genes are matched to them by orthology.
Class: Human Diseases > Drug resistance: antimicrobial

Genes
ddl (SPPN_08130): D-alanyl-alanine synthetase A [K01921; EC 6.3.2.4]
alr (SPPN_08310): alanine racemase [K01775; EC 5.1.1.1]
SPPN_08125: UDP-N-acetylmuramoylalanyl-D-glutamyl-2,6-diaminopimelate--D-alanyl-D-alanyl ligase [K01929; EC 6.3.2.10]
mraY (SPPN_02340): phospho-N-acetylmuramoyl-pentapeptide-transferase [K01000; EC 2.7.8.13]
murG (SPPN_03585): undecaprenyldiphospho-muramoylpentapeptide beta-N-acetylglucosaminyltransferase [K02563; EC 2.4.1.227]
SPPN_03310: D-alanyl-D-alanine carboxypeptidase [K07260; EC 3.4.17.14]
